Ubiquinone biosynthesis in Thiohalobacter thiocyanaticus FOKN1

Genome GCF_002356355.1 (Gammaproteobacteria); 8 of 9 orthologous groups present.

- UbiC, Chorismate lyase (COG3161; EC 4.1.3.40): CFK21_RS00225 (WP_157745187.1, 188 aa)
- UbiA, 4-hydroxybenzoate polyprenyltransferase (COG0382; EC 2.5.1.39): CFK21_RS00220 (WP_096363577.1, 289 aa)
- UbiD, 3-polyprenyl-4-hydroxybenzoate decarboxylase catalytic subunit (COG0043; EC 4.1.1.98): CFK21_RS01595 (WP_096364085.1, 490 aa)
- UbiX, 3-polyprenyl-4-hydroxybenzoate decarboxylase partner subunit (COG0163; EC 2.5.1.129): CFK21_RS03730 (WP_096364889.1, 209 aa)
- UbiH, 2-polyprenyl-6-methoxyphenol hydroxylase (COG0654; EC 1.14.13.240): CFK21_RS14215 (WP_096367270.1, 407 aa), CFK21_RS14220 (WP_096367271.1, 410 aa)
- AarF, Probable protein kinase of UbiI (COG0661): CFK21_RS01420 (WP_096364017.1, 549 aa)
- UbiG, 2-polyprenyl-6-hydroxyphenol methylase (COG2227; EC 2.1.1.222): CFK21_RS03880 (WP_096364944.1, 866 aa), CFK21_RS06400 (WP_096365852.1, 283 aa), CFK21_RS10715 (WP_096366648.1, 240 aa)
- COQ7, Demethoxyubiquinone hydroxylase (COG2941; EC 1.14.99.60): CFK21_RS14315 (WP_096367287.1, 215 aa)
Not found in this genome: COQ4 (COG5031)
